EMBL GEMs Shimazuella kribbensis DSM 45090: Membrane Metabolism
Organism: Shimazuella kribbensis DSM 45090
12 reactions and 2 genes.
The model file names no subsystems; reactions are grouped by the subsystem or pathway that their identifiers have in BiGG, VMH, KEGG or MetaCyc, so a group may be only a fragment of its pathway.

- 3 H+ + (S)-Methylmalonyl-CoA + 2 Nicotinamide adenine dinucleotide phosphate - reduced + Arachidic acid -> CO2 + Coenzyme A + H2O + 2 Nicotinamide adenine dinucleotide phosphate + Methyl behenic acid in the cytosol. FASm220, no gene assigned.
- 3 H+ + (S)-Methylmalonyl-CoA + 2 Nicotinamide adenine dinucleotide phosphate - reduced + Methyl behenic acid -> CO2 + Coenzyme A + H2O + 2 Nicotinamide adenine dinucleotide phosphate + Dimethyl lignoceric acid in the cytosol. FASm240, no gene assigned.
- 3 H+ + (S)-Methylmalonyl-CoA + 2 Nicotinamide adenine dinucleotide phosphate - reduced + Dimethyl lignoceric acid -> CO2 + Coenzyme A + H2O + 2 Nicotinamide adenine dinucleotide phosphate + Tri-methyl hexacosanoate in the cytosol. FASm260, no gene assigned.
- 3 H+ + (S)-Methylmalonyl-CoA + 2 Nicotinamide adenine dinucleotide phosphate - reduced + Tri-methyl hexacosanoate -> CO2 + Coenzyme A + H2O + 2 Nicotinamide adenine dinucleotide phosphate + Tetra-methyl octacosanoate in the cytosol. FASm280, no gene assigned.
- 2 H+ + 2 Tetra-methyl octacosanoate + Phthiocerol A -> 2 H2O + Phthiocerol dimycocerosate A (Mtb) in the cytosol. PDIMAS, encoded by WP_028778402.1.
- Acyl carrier protein + Arachidyl coenzyme A <-> Coenzyme A + Eicosanoyl-ACP (n-C20:0) in the cytosol. ARACHTA, no gene assigned.
- 14 H+ + 2 Malonyl-CoA + 2 (S)-Methylmalonyl-CoA + 10 Nicotinamide adenine dinucleotide phosphate - reduced + Eicosanoyl-ACP (n-C20:0) -> 2 CO2 + 4 Coenzyme A + 5 H2O + 10 Nicotinamide adenine dinucleotide phosphate + Phthiocerol precursor bound ACP in the cytosol. PREPTHS, no gene assigned.
- H2O + Phthiocerol precursor bound ACP -> Acyl carrier protein + H+ + Phthiocerol precursor in the cytosol. PREPHACPH, encoded by WP_028776241.1.
- Acyl carrier protein + Phthiocerol precursor bound coenzyme A <-> Coenzyme A + Phthiocerol precursor bound ACP in the cytosol. PREPTTA, no gene assigned.
- ATP + Coenzyme A + Phthiocerol precursor -> AMP + Diphosphate + Phthiocerol precursor bound coenzyme A in the cytosol. FACOALPREPH, encoded by WP_028778402.1.
- H+ + Phthiocerol precursor -> CO2 + Phthiodolone in the cytosol. PHTHDLS, no gene assigned.
- S-Adenosyl-L-methionine + Nicotinamide adenine dinucleotide phosphate - reduced + Phthiodolone -> S-Adenosyl-L-homocysteine + Nicotinamide adenine dinucleotide phosphate + Phthiocerol A in the cytosol. PHTHS, no gene assigned.

Genes: WP_028778402.1, WP_028776241.1